A KEGG organism pathway
Organism: Pyrus communis (pear) (Eukaryotes > Plants > Eudicots > Rose family)
Projected from a reference pathway through KEGG orthologs, so not all of it need apply to this organism.
Only part of this genome's gene assignments is listed here.

Genes:
  137740062: ESCRT-related protein CHMP1B [K12197]
  137739994: charged multivesicular body protein 7 [K15053]

This pathway is Virion - Hepatitis viruses - Pyrus communis (pear).
KEGG pathway pcox03272
Class: Genetic Information Processing > Information processing in viruses
